Ubiquinone biosynthesis in Selaginella moellendorffii

Class: Cofactor biosynthesis. Proteins placed by automatic annotation (unreviewed entries).

Member: 2-methoxy-6-polyprenyl-1,4-benzoquinol methylase (EC 2.1.1.201). Genes: COQ5 (SELMODRAFT_441112, D8RGL9), COQ5 (SELMODRAFT_418270, D8S570)
  a 2-methoxy-6-(all-trans-polyprenyl)benzene-1,4-diol + S-adenosyl-L-methionine = a 5-methoxy-2-methyl-3-(all-trans-polyprenyl)benzene-1,4-diol + S-adenosyl-L-homocysteine + H(+) [RHEA:28286]
Member: 4-hydroxy-3-methoxy-5-polyprenylbenzoate decarboxylase (EC 4.1.1.130). Genes: SELMODRAFT_444766 (D8SCT4), SELMODRAFT_271567 (D8SGZ5)
  a 4-hydroxy-3-methoxy-5-(all-trans-polyprenyl)benzoate + H(+) = a 2-methoxy-6-(all-trans-polyprenyl)phenol + CO2 [RHEA:81179]
Member: 4-hydroxy-3-polyprenylbenzoate 5-hydroxylase (EC 1.14.15.45); 2-methoxy-6-polyprenylphenol 4-hydroxylase (EC 1.14.15.46). Genes: COQ6 (SELMODRAFT_230657, D8R392), COQ6 (SELMODRAFT_234128, D8SII8)
  a 4-hydroxy-3-(all-trans-polyprenyl)benzoate + 2 reduced [2Fe-2S]-[ferredoxin] + O2 + 2 H(+) = a 3,4-dihydroxy-5-(all-trans-polyprenyl)benzoate + 2 oxidized [2Fe-2S]-[ferredoxin] + H2O [RHEA:81195]
  a 2-methoxy-6-(all-trans-polyprenyl)phenol + 2 reduced [2Fe-2S]-[ferredoxin] + O2 + 2 H(+) = a 2-methoxy-6-(all-trans-polyprenyl)benzene-1,4-diol + 2 oxidized [2Fe-2S]-[ferredoxin] + H2O [RHEA:81183]
Other members. Genes: SELMODRAFT_77402 (D8QRE6), SELMODRAFT_94880 (D8RJF6)
